Vesicle trafficking > post-Golgi trafficking > clathrin coated vesicle (CCV) machinery > AP-4 vacuole cargo adaptor complex > large subunit beta (AP4B)
Chara braunii, MapMan bin assignment (PLAZA 5.0)

Identifier: 22.3.1.5.2
Parent bin: Vesicle trafficking > post-Golgi trafficking > clathrin coated vesicle (CCV) machinery > AP-4 vacuole cargo adaptor complex

Genes assigned to this bin (1):
- CBR_g48222
